KDO(2)-lipid A biosynthesis in Hyphomonas jannaschiana VP2

Class: Glycolipid biosynthesis. Proteins placed by automatic annotation (unreviewed entries).

Other members. Genes: acpP (HJA_14734, A0A059F8G4)
